Organism: Geotalea daltonii FRC-32. Proteins placed by automatic annotation (unreviewed entries).

Sub-pathway: phenylpyruvate from prephenate
Step 1 of 1: prephenate dehydratase (EC 4.2.1.51); chorismate mutase (EC 5.4.99.5). Genes: pheA (Geob_2359, B9LZG0)
  prephenate + H(+) = 3-phenylpyruvate + CO2 + H2O [RHEA:21648]
  chorismate = prephenate [RHEA:13897]

Pathway: L-phenylalanine biosynthesis (amino-acid biosynthesis) in Geotalea daltonii FRC-32.
